Organism: Streptacidiphilus pinicola. Proteins placed by automatic annotation (unreviewed entries).

Sub-pathway: D-alanine from L-alanine
Step 1 of 1: alanine racemase (EC 5.1.1.1). Genes: alr (DN069_30495, A0A2X0JXY8)
  L-alanine = D-alanine [RHEA:20249]

Pathway: D-alanine biosynthesis (amino-acid biosynthesis) in Streptacidiphilus pinicola.
